Organism: Micromonas commoda
Source: MapMan bin assignment (PLAZA 5.0)

Genes assigned to this bin (1):
- MCO15G200

MapMan bin: Protein biosynthesis > ribosome biogenesis > small ribosomal subunit (SSU) > SSU processome > pre-40S ribosomal subunit nuclear assembly > assembly factor (Rrp9/YAO1)
Identifier: 17.1.3.2.1.8
Parent bin: Protein biosynthesis > ribosome biogenesis > small ribosomal subunit (SSU) > SSU processome > pre-40S ribosomal subunit nuclear assembly
